# RNA polymerase - Aeromonas schubertii
KEGG pathway asr03020
Organism: Aeromonas schubertii (Prokaryotes > Bacteria > other Gammaproteobacteria > Aeromonas)
The steps and any description are KEGG's general ones. This genome's genes are matched to them by orthology.
Only part of this genome's gene assignments is listed here.
Class: Genetic Information Processing > Transcription

[Genes]
* rpoA (WL1483_2142): DNA-directed RNA polymerase subunit alpha [K03040; EC 2.7.7.6]
* rpoB (WL1483_1578): DNA-directed RNA polymerase subunit beta [K03043; EC 2.7.7.6]
* rpoC (WL1483_2065): DNA-directed RNA polymerase subunit beta' [K03046; EC 2.7.7.6]
* rpoZ (WL1483_3447): DNA-directed RNA polymerase subunit omega [K03060; EC 2.7.7.6]
